# Cell cycle organisation > cell cycle control > cyclin-dependent regulation > cyclin activities > cyclin (CYCT)

Organism: Carpinus fangiana
Source: MapMan bin assignment (PLAZA 5.0)

Genes assigned to this bin (4):
Cfa000744, Cfa017348, Cfa015619, Cfa013867

Identifier: 13.1.1.1.9
Parent bin: Cell cycle organisation > cell cycle control > cyclin-dependent regulation > cyclin activities
